Organism: Francisella opportunistica. Proteins placed by automatic annotation (unreviewed entries).

Sub-pathway: UDP-N-acetyl-alpha-D-glucosamine from N-acetyl-alpha-D-glucosamine 1-phosphate
Step 1 of 1: UDP-N-acetylglucosamine diphosphorylase (EC 2.7.7.23); glucosamine-1-phosphate N-acetyltransferase (EC 2.3.1.157). Genes: glmU (CGC43_06605, A0A345JSH8)
  N-acetyl-alpha-D-glucosamine 1-phosphate + UTP + H(+) = UDP-N-acetyl-alpha-D-glucosamine + diphosphate [RHEA:13509]
  alpha-D-glucosamine 1-phosphate + acetyl-CoA = N-acetyl-alpha-D-glucosamine 1-phosphate + CoA + H(+) [RHEA:13725]

Pathway: UDP-N-acetyl-alpha-D-glucosamine biosynthesis (nucleotide-sugar biosynthesis) in Francisella opportunistica.
